Target: TCIRG1
Organism: Homo sapiens
Evidence: text mining, prediction, high-throughput screens or automatic expansion of pathway diagrams; not curated as such by hand
Identifier: Q13488
Protein name: V-type proton ATPase 116 kDa subunit a 3

Text-mined or predicted regulation:
ATF6 (Cyclic AMP-dependent transcription factor ATF-6 alpha) induces transcription of TCIRG1 [ExTRI; PMID 22102412]
ELF4 (ETS-related transcription factor Elf-4) induces transcription of TCIRG1 [ExTRI; PMID 20498758]
HIF1A (Hypoxia-inducible factor 1-alpha) induces transcription of TCIRG1 [ExTRI; PMID 10590062]
NFKB1 (Nuclear factor NF-kappa-B p105 subunit) induces transcription of TCIRG1 [ExTRI; PMID 11160296]
Transcription factors without a cited paper, each regulates transcription of TCIRG1: EGR1, FOS, FOXA1, GATA3, STAT1, ZNF263 [PAZAR, DoRothEA confidence D]; ESR1 [HOCOMOCO, JASPAR, PAZAR, DoRothEA confidence C]; HNF4A, TFAP2C [HOCOMOCO, PAZAR, DoRothEA confidence C]; IRF2, MBD3, SREBF1, SREBF2 [ReMap, DoRothEA confidence D]; SPI1 [ARACNe-GTEx, PAZAR, DoRothEA confidence D]; TGIF2 [ARACNe-GTEx, ReMap, DoRothEA confidence C]